Target: Rai1
Organism: Mus musculus (translated from human by orthology)
Identifier: Q61818
Protein name: Retinoic acid-induced protein 1

Regulation collected from pathway and interaction resources:
Rara (Retinoic acid receptor alpha) acts on Rai1 [SPIKE; PMID 17239240]
Signalling regulators without a cited paper, each acts on Rai1: Mapk1 [iPTMnet]
Prdm14 (PR domain zinc finger protein 14) regulates transcription of Rai1 [PAZAR, ReMap, DoRothEA confidence B; PMID 20953172]
Phosphorylation at Thr1051 by Mapk1 [PhosphoSite]
Binding partners, no direction known: Pin1 [HPRD, IntAct, SPIKE; PMID 16189514, 25416956, 16713569]; Pin1rt1 [HPRD, IntAct, SPIKE; PMID 16189514, 25416956, 16713569]; Tesc [HPRD, SPIKE; PMID 16189514, 17145710]